Pathway: Quorum sensing - Sulfurimonas diazotrophicus
KEGG pathway sdiz02024
Organism: Sulfurimonas diazotrophicus (Prokaryotes > Bacteria > Campylobacterota > Sulfurimonas)
Derived from the reference map by orthology, which does not show that the pathway is active here.
Only part of this genome's gene assignments is listed here.
Class: Cellular Processes > Cellular community - prokaryotes

[Genes]
* ribA (WCY31_03060): GTP cyclohydrolase II [K01497; EC 3.5.4.25]
* WCY31_06835: chorismate-binding protein [K01657; EC 4.1.3.27]
* WCY31_10930: aminodeoxychorismate/anthranilate synthase component II [K01658; EC 4.1.3.27]
* secA (WCY31_05770): preprotein translocase subunit SecA [K03070; EC 7.4.2.8]
* secE (WCY31_01965): preprotein translocase subunit SecE [K03073]
* secG (WCY31_12500): preprotein translocase subunit SecG [K03075]
* secY (WCY31_11850): preprotein translocase subunit SecY [K03076]
* ffh (WCY31_02425): signal recognition particle subunit SRP54 [K03106; EC 3.6.5.4]
* ftsY (WCY31_03795): fused signal recognition particle receptor [K03110]
* yajC (WCY31_02505): preprotein translocase subunit YajC [K03210]
* yidC (WCY31_08485): YidC/Oxa1 family membrane protein insertase [K03217]
* ribD (WCY31_09500): diaminohydroxyphosphoribosylaminopyrimidine deaminase / 5-amino-6-(5-phosphoribosylamino)uracil reductase [K11752; EC 3.5.4.26, 1.1.1.193]
